Organism: Chenopodium quinoa
Source: MapMan bin assignment (MapMan store resource 546)

Chorismate mutase (4):
aur62034460-ra, aur62009366-ra, aur62023047-ra, aur62018127-ra

Prephenate aminotransferase (4):
aur62000485-ra, aur62006827-ra, aur62029939-ra, aur62033748-ra

Arogenate dehydrogenase (4):
aur62011210-ra, aur62011211-ra, aur62013276-ra, aur62013277-ra

Arogenate dehydratase (8):
aur62006499-ra, aur62012718-ra, aur62021938-ra, aur62023932-ra, aur62025034-ra, aur62025035-ra, aur62038307-ra, aur62043466-ra

MapMan bin: Amino acid metabolism > shikimate group amino acid biosynthesis > phenylalanine and tyrosine
Identifier: 4.5.2
Parent bin: Amino acid metabolism > shikimate group amino acid biosynthesis
Child terms with annotated genes: Amino acid metabolism > shikimate group amino acid biosynthesis > phenylalanine and tyrosine > chorismate mutase (4); Amino acid metabolism > shikimate group amino acid biosynthesis > phenylalanine and tyrosine > prephenate aminotransferase (PPA-AT) (4); Amino acid metabolism > shikimate group amino acid biosynthesis > phenylalanine and tyrosine > arogenate dehydrogenase (ADH) (4); Amino acid metabolism > shikimate group amino acid biosynthesis > phenylalanine and tyrosine > arogenate dehydratase (ADT) (8)
